Tyrosine metabolism in Catonella massiliensis
Subsystem of 2799636.3 (emmamglass/ProbioticsAndWomensHealth), a genome-scale metabolic model of Catonella massiliensis. It holds 3 reactions and 4 genes.
The model file names no subsystems; reactions are grouped by the subsystem or pathway that their identifiers have in BiGG, VMH, KEGG or MetaCyc, so a group may be only a fragment of its pathway.
The model names genes by KEGG entries, such as lls:lilo_1471. These are probably homologs, not this organism's own genes.

1. 3,4-Dihydroxyphenylglycolaldehyde Reductase, EC 1.1.1.1
   3,4-Dihydroxymandelaldehyde + NADH + H+ <=> 3,4-Dihydroxyphenylethyleneglycol + NAD  (cytosol)
   Genes: lls:lilo_1471 or cth:Cthe_0423 or gao:A2G06_10135

2. 3-(4-Hydroxyphenyl)pyruvate keto-enol-isomerase, EC 5.3.2.1
   p-hydroxyphenylpyruvate => 4-Hydroxy-enol-phenylpyruvate  (cytosol)
   Genes: tki:TKV_c07050

3. 4-Hydroxyphenylpyruvate:oxygen oxidoreductase (decarboxylating), EC 1.2.3.13
   2 p-hydroxyphenylpyruvate + O2 => 2 4-Hydroxyphenylacetate + 2 CO2  (cytosol)